Carbohydrate-active enzymes of one genome, by CAZy family (locus or protein name [GenBank protein]).
Glycoside Hydrolases (GH) in 30 proteins; GlycosylTransferases (GT) in 25 proteins; Carbohydrate Esterases (CE) in 2 proteins; Carbohydrate-Binding Modules (CBM) in 9 proteins

GH1 (4): NCTC12279_00825 (LacG) [SQG13330.1]; NCTC12279_01046 (BglA) (fragment) [SQG13548.1]; NCTC12279_00797 (BglH) (fragment) [SQG13302.1]; NCTC12279_00987 (ArB) (fragment) [SQG13490.1]
GH13 (5): NCTC12279_01301 (MalL) [SQG13797.1]; NCTC12279_01698 [SQG14178.1]; NCTC12279_02045 (TreA) [SQG14498.1]; NCTC12279_00811 (GtfA) [SQG13316.1]; NCTC12279_00813 (DexB) [SQG13318.1]
GH23 (1): NCTC12279_01041 [SQG13543.1]
GH25 (2): NCTC12279_00782 (AcM) [SQG13288.1]; NCTC12279_01683 [SQG14164.1]
GH31 (1): NCTC12279_00766 (YicI) [SQG13272.1]
GH32 (1): NCTC12279_00437 (SacA) [SQG12945.1]
GH33 (1): NCTC12279_01443 (NanB) [SQG13932.1]
GH66 (1): NCTC12279_02056 (DeX) [SQG14509.1]
GH70 (5): NCTC12279_00848 (Gtfb1_1) [SQG13353.1]; NCTC12279_00851 (Gtfb1_2) [SQG13356.1]; NCTC12279_00850 (Gtfc_2) [SQG13355.1]; NCTC12279_00860 (Gtfc_3) [SQG13365.1]; NCTC12279_00969 (GtfB) [SQG13473.1]
GH73 (2): NCTC12279_00206 (LytG) [SQG12723.1]; NCTC12279_01458 (AlyS) [SQG13947.1]
GH77 (1): NCTC12279_01961 (MalQ) [SQG14416.1]
GH87 (1): NCTC12279_02055 [SQG14508.1]
GHnc (2): NCTC12279_01791 [SQG14249.1]; NCTC12279_02141 (IsaA) [SQG14592.1]
GT2 (5): NCTC12279_00734 (YfdH) [SQG13241.1]; NCTC12279_01125 [SQG13627.1]; NCTC12279_00737 (RgpB) [SQG13244.1]; NCTC12279_00740 (KfoC) [SQG13247.1]; NCTC12279_00745 (YkoT) [SQG13252.1]
GT4 (5): NCTC12279_01696 [SQG14176.1]; NCTC12279_01124 (PimB) [SQG13626.1]; NCTC12279_01695 (MgtA) [SQG14175.1]; NCTC12279_00736 (RgpA) [SQG13243.1]; NCTC12279_00771 (TagE) [SQG13277.1]
GT5 (1): NCTC12279_00885 (GlgA) [SQG13390.1]
GT8 (1): NCTC12279_00772 [SQG13278.1]
GT28 (1): NCTC12279_00634 (MurG) [SQG13142.1]
GT35 (2): NCTC12279_01960 (MalP) [SQG14415.1]; NCTC12279_00886 (GlgP) [SQG13391.1]
GT51 (3): NCTC12279_00160 (Pona_1) [SQG12678.1]; NCTC12279_00348 (Pona_2) [SQG12857.1]; NCTC12279_01973 (Pbp2A) [SQG14428.1]
GT111 (1): NCTC12279_01130 (WciB) [SQG13632.1]
GT113 (2): NCTC12279_01121 (WefE) [SQG13623.1]; NCTC12279_01122 [SQG13624.1]
GT119 (2): NCTC12279_01551 (FtsW) [SQG14037.1]; NCTC12279_01392 (RodA) [SQG13883.1]
GT131 (1): NCTC12279_01126 [SQG13628.1]
GTnc (1): NCTC12279_01128 (EpsK) [SQG13630.1]
CE4 (1): NCTC12279_00790 (XynD) [SQG13295.1]
CE9 (1): NCTC12279_00408 (NagA) [SQG12916.1]
CBM13+CBM13 (1): NCTC12279_00750 [SQG13257.1]
CBM41+CBM48+GH13 (1): NCTC12279_00881 (Pulα-1) (fragment) [SQG13386.1]
CBM48+GH13 (1): NCTC12279_00882 (GlgB) [SQG13387.1]
CBM50 (4): NCTC12279_02142 (YocH) [SQG14593.1]; NCTC12279_01590 [SQG14074.1]; NCTC12279_00327 (Sle1) [SQG12836.1]; NCTC12279_00073 [SQG12613.1]
CBM66+GH32+CBM66 (1): NCTC12279_00957 (Frua_1) [SQG13461.1]

Together, these records describe Streptococcus sobrinus NCTC12279.